Isoleucine, leucine, valine biosynthesis in Halalkalibacterium halodurans C-125

Genome GCF_000011145.1 (Bacilli); 10 of 11 orthologous groups present.

- IlvA, Threonine deaminase (COG1171; EC 4.3.1.19): AYT26_RS08805 (WP_010897872.1, 415 aa)
  L-threonine = 2-oxobutanoate + NH4(+)
- IlvB, Acetolactate synthase large subunit (COG0028; EC 2.2.1.6): AYT26_RS19430 (WP_010899998.1, 543 aa)
  2 pyruvate + H(+) = (2S)-2-acetolactate + CO2
- IlvH, Acetolactate synthase small subunit (COG0440; EC 2.2.1.6): AYT26_RS15405 (WP_010899204.1, 173 aa)
  2 pyruvate + H(+) = (2S)-2-acetolactate + CO2
- IlvC, Ketol-acid reductoisomerase (COG0059; EC 1.1.1.86): AYT26_RS15400 (WP_010899203.1, 340 aa)
  (1) (2R)-2,3-dihydroxy-3-methylbutanoate + NADP(+) = (2S)-2-acetolactate + NADPH + H(+). (2) (2R,3R)-2,3-dihydroxy-3-methylpentanoate + NADP(+) = (S)-2-ethyl-2-hydroxy-3-oxobutanoate + NADPH + H(+)
- IlvD, Dihydroxyacid dehydratase (COG0129; EC 4.2.1.9): AYT26_RS15415 (WP_010899206.1, 555 aa)
  (2R)-2,3-dihydroxy-3-methylbutanoate = 3-methyl-2-oxobutanoate + H2O
- LeuA, Isopropylmalate synthase (COG0119; EC 2.3.3.13): AYT26_RS05970 (WP_010897304.1, 303 aa), AYT26_RS15395 (WP_010899202.1, 515 aa)
  3-methyl-2-oxobutanoate + acetyl-CoA + H2O = (2S)-2-isopropylmalate + CoA + H(+)
- LeuC, 3-isopropylmalate dehydratase large subunit (COG0065; EC 4.2.1.33): AYT26_RS15385 (WP_010899200.1, 472 aa)
  (2R,3S)-3-isopropylmalate = (2S)-2-isopropylmalate
- LeuD, 3-isopropylmalate dehydratase small subunit (COG0066; EC 4.2.1.33): AYT26_RS15380 (WP_010899199.1, 194 aa)
  (2R,3S)-3-isopropylmalate = (2S)-2-isopropylmalate
- IlvE, Branched-chain amino acid aminotransferase (COG0115; EC 2.6.1.42): AYT26_RS00510 (WP_010896276.1, 295 aa), AYT26_RS10950 (WP_010898313.1, 358 aa), AYT26_RS14150 (WP_010898959.1, 283 aa)
  L-leucine + 2-oxoglutarate = 4-methyl-2-oxopentanoate + L-glutamate
- AspB, Alanine aminotransferase (COG0436; EC 2.6.1.2): AYT26_RS04900 (WP_010897108.1, 385 aa), AYT26_RS05595 (WP_010897230.1, 395 aa), AYT26_RS08730 (WP_010897856.1, 395 aa), AYT26_RS11130 (WP_010898352.1, 403 aa), AYT26_RS16835 (WP_010899491.1, 393 aa)
  L-alanine + 2-oxoglutarate = pyruvate + L-glutamate
Not found in this genome: TyrB (COG1448)
